# St7l
Organism: Mus musculus (translated from human by orthology)
Identifier: Q8K4P7
Protein name: Suppressor of tumorigenicity 7 protein-like

Regulation collected from pathway and interaction resources:
Ar (Androgen receptor) regulates transcription of St7l [HTRIdb; PMID 20610535]
Foxp3 (Forkhead box protein P3) regulates transcription of St7l [HTRIdb; PMID 20554955]
Yy1 (Transcriptional repressor protein YY1) induces transcription of St7l [ORegAnno, DoRothEA confidence D; PMID 22951020]